Organism: Flavobacterium columnare. Proteins placed by automatic annotation (unreviewed entries).

Sub-pathway: oxaloacetate from (S)-malate (quinone route)
Step 1 of 1: malate dehydrogenase (quinone) (EC 1.1.5.4). Genes: mqo (EH230_01000, A0A2N9PCF1)
  (S)-malate + a quinone = a quinol + oxaloacetate [RHEA:46012]

Sub-pathway: isocitrate from oxaloacetate
Step 1 of 2: citrate synthase (unknown stereospecificity) (EC 2.3.3.16); citrate (Si)-synthase (EC 2.3.3.1). Genes: EH230_02050 (A0A2N9P970)
  oxaloacetate + acetyl-CoA + H2O = citrate + CoA + H(+) [RHEA:16845]

Sub-pathway: succinate from succinyl-CoA (ligase route)
Step 1 of 1: succinate--CoA ligase (ADP-forming) (EC 6.2.1.5); succinate--CoA ligase (GDP-forming) (EC 6.2.1.4). Genes: sucC (EH230_03370, A0A0X8C153), sucD (EH230_01245, A0A437UET7)
  succinate + ATP + CoA = succinyl-CoA + ADP + phosphate [RHEA:17661]
  GTP + succinate + CoA = succinyl-CoA + GDP + phosphate [RHEA:22120]

Pathway: tricarboxylic acid cycle (carbohydrate metabolism) in Flavobacterium columnare.
